L-phenylalanine biosynthesis in Streptococcus pneumoniae R6

Class: Amino-acid biosynthesis. Proteins placed by automatic annotation (unreviewed entries).

Sub-pathway: phenylpyruvate from prephenate
Step 1 of 1: prephenate dehydratase (EC 4.2.1.51). Genes: pheA (spr1227, Q8DPD5)
  prephenate + H(+) = 3-phenylpyruvate + CO2 + H2O [RHEA:21648]
